Clusters of the STRING functional association network
Organism: Neisseria lactamica

Ribosome: rplU, rpmA, rpsI, rplM, rpsB, rplQ, rpsD, rpsK, rplO, rpmD, rpsE, rplR, rplF, rpsH, rpsN, rplE, rplX, rplN, rpsQ, rpmC, rplP, rpsC, rplV, rpsS, rplB, rplW, rplD, rplC, rpsJ, fusA, rpsG, rpsL, rplL, rplJ, rplA, rplK, rpsO, rplI, rpsR, rpsF
Lysozyme-like domain superfamily, and Peptidase M23: mtgA, ARB03620.1, Gna33, ARB04077.1, mrcA, B2G52_08580, ARB05108.1
Ribosome: rpsI, rplM, rpsB, rpsD, rpsK, rplO, rpmD, rpsE, rplR, rplF, rpsH, rpsN, rplE, rplX, rplN, rpsQ, rpmC, rplP, rpsC, rplV, rpsS, rplB, rplW, rplD, rplC, rpsJ, fusA, rpsG, rpsL, rpsO
rRNA-binding: rplM, rplO, rpmD, rplR, rplF, rplE, rplX, rplN, rpsQ, rpmC, rplP, rplV, rplB, rplW, rplC
Amino sugar and nucleotide sugar metabolism, and Amino sugar metabolic process: anmK, glmU, glmS, ARB03986.1, ARB04167.1, nagZ, GalU, AmpD, Pgm, prs, ARB04705.1, mpl, glmM
Mixed, incl. Alpha-D-phosphohexomutase, C-terminal, and Uridylyltransferase activity: glmU, glmS, GalU, Pgm, prs, ARB04705.1, glmM
Mixed, incl. Large ribosomal subunit, and KOW (Kyprides, Ouzounis, Woese) motif.: rplO, rpmD, rplR, rplF, rplE, rplX, rplN, rplV, rplC
Peptidoglycan turnover, and N-acetylmuramoyl-L-alanine amidase activity: anmK, ARB03986.1, ARB04167.1, nagZ, AmpD, mpl
Mixed, incl. ArsC family, and BolA protein: yrbA, FtsX, ftsE, yfgD, ARB03918.1, ARB03919.1
O-Antigen nucleotide sugar biosynthesis, and Polysaccharide biosynthetic process: B2G52_02240, Tex, GalE, RfbB, RfbA, RfbC, PglD, PglC, ARB04193.1, ARB04194.1, ARB04195.1, ARB04196.1, ARB04197.1, nrdR, YafJ, ARB04201.1, ARB05465.1, RfbD
O-Antigen nucleotide sugar biosynthesis, and Polysaccharide biosynthetic process: Tex, GalE, RfbB, RfbA, RfbC, PglD, PglC, ARB04193.1, ARB04194.1, ARB04195.1, ARB04196.1, ARB04197.1, RfbD
PglD, N-terminal, and Polysaccharide biosynthetic process: PglD, PglC, ARB04193.1, ARB04194.1, ARB04195.1, ARB04196.1, ARB04197.1
O-Antigen nucleotide sugar biosynthesis: Tex, GalE, RfbB, RfbA, RfbC, RfbD
Mixed, incl. Phosphorelay signal transduction system, and Plasma membrane protein complex: ARB03554.1, KatA, kefC, ARB04157.1, B2G52_04545, B2G52_04875, ARB04300.1, fhuC, ARB04306.1, cpxA, ompR, ARB04309.1, ARB04310.1, ARB04311.1, tatC, tatB, tatA, ARB04315.1, ARB04318.1, trkG, apaH, ARB04362.1, piiC_2, ARB05507.1, ARB04728.1, ARB05518.1, mobA, ARB04862.1, ARB04863.1, PpiA, ARB04899.1, ARB04900.1, ARB04901.1, ARB04902.1, ARB04903.1, ARB05542.1, ARB05110.1, glpR, ARB05176.1, ARB05207.1, ARB05208.1, TrkA
Mixed, incl. Phosphorelay signal transduction system, and Potassium ion transport: ARB03554.1, KatA, kefC, ARB04157.1, B2G52_04545, ARB04306.1, cpxA, ompR, ARB04309.1, ARB04310.1, ARB04311.1, tatC, tatB, tatA, ARB04315.1, ARB04318.1, trkG, apaH, ARB04362.1, piiC_2, ARB05507.1, ARB04728.1, ARB05518.1, mobA, ARB04862.1, ARB04863.1, glpR, ARB05176.1, ARB05207.1, ARB05208.1, TrkA
Mixed, incl. Phosphorelay signal transduction system, and TAT protein transport complex: ARB03554.1, KatA, B2G52_04545, ARB04306.1, cpxA, ompR, ARB04309.1, ARB04310.1, ARB04311.1, tatC, tatB, tatA, ARB04315.1, ARB04318.1, ARB05518.1, mobA, ARB04862.1, ARB04863.1, glpR, ARB05207.1, ARB05208.1
Mixed, incl. Phosphorelay signal transduction system, and TAT protein transport complex: KatA, B2G52_04545, ARB04306.1, cpxA, ompR, ARB04309.1, ARB04310.1, ARB04311.1, tatC, tatB, tatA, ARB04315.1, ARB04318.1, glpR, ARB05207.1, ARB05208.1
Mixed, incl. TAT protein transport complex, and HIT domain: ARB04309.1, ARB04310.1, ARB04311.1, tatC, tatB, tatA, ARB04315.1
Phosphorelay signal transduction system, and PDZ domain: KatA, B2G52_04545, cpxA, ompR, ARB05207.1, ARB05208.1
Mixed, incl. Prosthetic group metabolic process, and Transcriptional regulatory protein WalR-like: ARB03554.1, ARB05518.1, mobA, ARB04862.1, ARB04863.1
Mixed, incl. Potassium ion transport, and Calcineurin-like phosphoesterase: kefC, ARB04157.1, trkG, apaH, ARB05507.1, ARB04728.1, ARB05176.1, TrkA
Mixed, incl. ATP-binding cassette (ABC) transporter complex, and Ferric-uptake regulator: B2G52_04875, ARB04300.1, fhuC, PpiA, ARB04899.1, ARB04900.1, ARB04901.1, ARB04902.1, ARB04903.1, ARB05542.1, ARB05110.1
Mixed, incl. Ferric-uptake regulator, and Protein dephosphorylation: PpiA, ARB04899.1, ARB04900.1, ARB04901.1, ARB04902.1, ARB04903.1
Mixed, incl. Electron transport chain, and Carboxylic acid catabolic process: ARB03655.1, PetC, petB, petA, ARB03659.1, metR, ARB03790.1, fdx_2, ARB03922.1, ARB03923.1, EtfB, EtfA, ARB03927.1, ARB03946.1, ARB03947.1, ARB03949.1, ARB03950.1, ARB03951.1, nuoA, nuoB, nqo5, nuoD, NuoE, ARB03957.1, NuoF, NuoG, nuoH, ARB03961.1, nuoI, NuoJ, nuoK, NuoL, ARB03965.1, ARB05436.1, NuoM, nuoN, ARB03969.1, B2G52_04060, ARB05459.1, ARB04297.1, ARB04451.1, ARB05476.1, ARB04453.1, ARB05501.1, ARB04678.1, ARB04679.1, ARB04680.1, MltB, ARB05523.1, ARB04913.1, ycgM, ARB05528.1, ARB05024.1, ARB05220.1, trmA, ARB05276.1
Mixed, incl. Electron transport chain, and Monocarboxylic acid catabolic process: ARB03655.1, PetC, petB, petA, ARB03659.1, metR, ARB03790.1, fdx_2, ARB03922.1, ARB03923.1, EtfB, EtfA, ARB03927.1, ARB03946.1, ARB03947.1, ARB03949.1, ARB03950.1, ARB03951.1, nuoA, nuoB, nqo5, nuoD, NuoE, ARB03957.1, NuoF, NuoG, nuoH, ARB03961.1, nuoI, NuoJ, nuoK, NuoL, ARB03965.1, ARB05436.1, NuoM, nuoN, ARB03969.1, ARB04297.1, ARB05501.1, ARB04678.1, ARB04679.1, ARB04680.1, MltB, ARB05523.1, ARB04913.1, ycgM, ARB05528.1, ARB05024.1, ARB05220.1
Mixed, incl. NADH dehydrogenase activity, and Oxidative phosphorylation: ARB03655.1, PetC, petB, petA, ARB03659.1, metR, ARB03790.1, fdx_2, ARB03946.1, ARB03947.1, ARB03949.1, ARB03950.1, ARB03951.1, nuoA, nuoB, nqo5, nuoD, NuoE, ARB03957.1, NuoF, NuoG, nuoH, ARB03961.1, nuoI, NuoJ, nuoK, NuoL, ARB03965.1, ARB05436.1, NuoM, nuoN, ARB03969.1, ARB05501.1, ARB04678.1, ARB04679.1, ARB04680.1, ARB05220.1
Mixed, incl. NADH dehydrogenase activity, and Ubiquinol-cytochrome-c reductase activity: PetC, petB, petA, ARB03790.1, fdx_2, ARB03946.1, ARB03947.1, ARB03949.1, ARB03950.1, ARB03951.1, nuoA, nuoB, nqo5, nuoD, NuoE, ARB03957.1, NuoF, NuoG, nuoH, ARB03961.1, nuoI, NuoJ, nuoK, NuoL, ARB03965.1, ARB05436.1, NuoM, nuoN, ARB03969.1, ARB05220.1
NADH dehydrogenase activity, and Ubiquinol-cytochrome-c reductase activity: PetC, petB, petA, ARB03790.1, fdx_2, nuoA, nuoB, nqo5, nuoD, NuoE, ARB03957.1, NuoF, NuoG, nuoH, ARB03961.1, nuoI, NuoJ, nuoK, NuoL, ARB03965.1, ARB05436.1, NuoM, nuoN, ARB03969.1, ARB05220.1
NADH dehydrogenase activity, and Ubiquinol-cytochrome-c reductase activity: PetC, petB, petA, fdx_2, nuoA, nuoB, nqo5, nuoD, NuoE, NuoF, NuoG, nuoH, nuoI, NuoJ, nuoK, NuoL, NuoM, nuoN, ARB05220.1
NADH dehydrogenase activity: nuoA, nuoB, nqo5, nuoD, NuoE, NuoF, NuoG, nuoH, nuoI, NuoJ, nuoK, NuoL, NuoM, nuoN
Quinone, and Proton-conducting membrane transporter: nuoB, nqo5, NuoE, nuoH, NuoJ, nuoK, NuoL, nuoN
Mixed, incl. Peptidase S49, and Pyridine nucleotide biosynthetic process: ARB03946.1, ARB03947.1, ARB03949.1, ARB03950.1, ARB03951.1
Mixed, incl. Electron transfer flavoprotein domain, and Acyl-CoA dehydrogenase, N-terminal domain: ARB03922.1, ARB03923.1, EtfB, EtfA, ARB03927.1, ARB04297.1, MltB, ARB05523.1, ARB04913.1, ARB05024.1
Electron transfer flavoprotein domain, and Acyl-CoA dehydrogenase, N-terminal domain: EtfB, EtfA, ARB03927.1, ARB04297.1, ARB05024.1
Mixed, incl. AAA domain, and Response to starvation: B2G52_04060, ARB05459.1, ARB04451.1, ARB05476.1, ARB04453.1, trmA, ARB05276.1
Mixed, incl. Terpenoid backbone biosynthesis, and Heme biosynthetic process: hemN_2, ARB03608.1, ARB03609.1, ARB03610.1, ARB03611.1, ARB05403.1, ARB05406.1, ubiG, dxr, IspA, xseB, ubiX, ARB04131.1, dxs, hemL, ychF, ispH, hemC, hemA, hemH, ARB04443.1, ubiA, ubiE, hemE, ARB04504.1, ARB04505.1, ARB04506.1, pth, ARB04508.1, ARB05483.1, ARB04511.1, HemB, ispE, ispG, xseA, ispF, ispD, ybhI, ubiD, ARB05351.1
Mixed, incl. Terpenoid backbone biosynthesis, and Heme biosynthetic process: hemN_2, ARB03608.1, ARB03609.1, ARB03610.1, ARB03611.1, ARB05403.1, ARB05406.1, ubiG, dxr, IspA, xseB, ubiX, ARB04131.1, dxs, hemL, ispH, hemC, hemA, hemH, ARB04443.1, ubiA, ubiE, hemE, HemB, ispE, ispG, xseA, ispF, ispD, ubiD
Heme biosynthetic process, and Ubiquinone and other terpenoid-quinone biosynthesis: hemN_2, ARB05403.1, ARB05406.1, ubiG, ubiX, hemL, hemC, hemA, hemH, ARB04443.1, ubiA, ubiE, hemE, HemB, ubiD
Heme biosynthetic process: hemN_2, ARB05406.1, hemL, hemC, hemA, hemH, hemE, HemB
Ubiquinone and other terpenoid-quinone biosynthesis: ARB05403.1, ubiG, ubiX, ARB04443.1, ubiA, ubiE, ubiD
